Tricarboxylic acid cycle in Salegentibacter echinorum

Class: Carbohydrate metabolism. Proteins placed by automatic annotation (unreviewed entries).

Sub-pathway: (S)-malate from fumarate
Step 1 of 1: fumarate hydratase (EC 4.2.1.2). Genes: fumC (SAMN05444483_101697, A0A1M5CWW8)
  (S)-malate = fumarate + H2O [RHEA:12460]

Sub-pathway: oxaloacetate from (S)-malate (quinone route)
Step 1 of 1: malate dehydrogenase (quinone) (EC 1.1.5.4). Genes: mqo (SAMN05444483_104284, A0A1M5GS19)
  (S)-malate + a quinone = a quinol + oxaloacetate [RHEA:46012]

Sub-pathway: isocitrate from oxaloacetate
Step 1 of 2: citrate synthase (unknown stereospecificity) (EC 2.3.3.16); citrate (Si)-synthase (EC 2.3.3.1). Genes: SAMN05444483_12144 (A0A1M5LSN6)
  oxaloacetate + acetyl-CoA + H2O = citrate + CoA + H(+) [RHEA:16845]
Step 2 of 2: aconitate hydratase (EC 4.2.1.3). Genes: SAMN05444483_11153 (A0A1M5JK82), SAMN05444483_11527 (A0A1M5KK52)
  citrate = D-threo-isocitrate [RHEA:10336]

Sub-pathway: succinate from succinyl-CoA (ligase route)
Step 1 of 1: succinate--CoA ligase (ADP-forming) (EC 6.2.1.5); succinate--CoA ligase (GDP-forming) (EC 6.2.1.4). Genes: sucC (SAMN05444483_101728, A0A1M5CYY8), sucD (SAMN05444483_10914, A0A1M5IWJ0)
  succinate + ATP + CoA = succinyl-CoA + ADP + phosphate [RHEA:17661]
  GTP + succinate + CoA = succinyl-CoA + GDP + phosphate [RHEA:22120]
